FMN biosynthesis in Acetomicrobium hydrogeniformans ATCC BAA-1850

Class: Cofactor biosynthesis. Proteins placed by automatic annotation (unreviewed entries).

Sub-pathway: FMN from riboflavin (ATP route)
Step 1 of 1: riboflavin kinase (EC 2.7.1.26); FAD synthase (EC 2.7.7.2). Genes: HMPREF1705_03525 (A0A0T5XE94)
  riboflavin + ATP = FMN + ADP + H(+) [RHEA:14357]
  FMN + ATP + H(+) = FAD + diphosphate [RHEA:17237]
